Heme A biosynthesis in Macrococcus epidermidis

Class: Porphyrin-containing compound metabolism. Proteins placed by automatic annotation (unreviewed entries).

Sub-pathway: heme A from heme O
Step 1 of 1: heme a synthase (EC 1.17.99.9). Genes: ctaA (BHU61_02580, A0A327ZW95)
  Fe(II)-heme o + 2 A + H2O = Fe(II)-heme a + 2 AH2 [RHEA:63388]
